Alpha-ribazole biosynthesis in Hoyosella subflava DQS3-9A1

Class: Nucleoside biosynthesis. Proteins placed by automatic annotation (unreviewed entries).

Sub-pathway: alpha-ribazole from 5,6-dimethylbenzimidazole
Step 1 of 2: nicotinate-nucleotide--dimethylbenzimidazole phosphoribosyltransferase (EC 2.4.2.21). Genes: cobT (AS9A_1268, F6EEM3)
  5,6-dimethylbenzimidazole + nicotinate beta-D-ribonucleotide = alpha-ribazole 5'-phosphate + nicotinate + H(+) [RHEA:11196]
